Vibrio sp. MAO7

Carbohydrate-active enzymes of this genome, by CAZy family (locus or protein name [GenBank protein]).
Taxonomy ID: 3418975
Lineage: cellular organisms; Bacteria; Pseudomonadati; Pseudomonadota; Gammaproteobacteria; Vibrionales; Vibrionaceae; Vibrio; unclassified Vibrio
Glycoside Hydrolases (GH) in 52 proteins; GlycosylTransferases (GT) in 37 proteins; Polysaccharide Lyases (PL) in 6 proteins; Carbohydrate Esterases (CE) in 3 proteins; Carbohydrate-Binding Modules (CBM) in 19 proteins

GH1
  MAO7_34970 (Ascb_1) [BGD18721.1]
  MAO7_42260 (Ascb_2) [BGD19450.1]
  MAO7_28490 [BGD18073.1]
GH2
  MAO7_42970 (LacZ) [BGD19521.1]
  MAO7_33800 [BGD18604.1]
  MAO7_19100 [BGD17134.1]
  MAO7_19890 [BGD17213.1]
  MAO7_33940 [BGD18618.1]
GH3
  MAO7_25310 (NagZ) [BGD17755.1]
GH4
  MAO7_35160 [BGD18740.1]
GH5
  MAO7_16840 [BGD16908.1]
GH8
  MAO7_14120 [BGD16636.1]
GH13
  MAO7_33240 [BGD18548.1]
  MAO7_17920 [BGD17016.1]
GH16
  MAO7_10050 [BGD16229.1]
  MAO7_34480 [BGD18672.1]
  MAO7_35680 [BGD18792.1]
GH16+CBM101
  MAO7_35740 [BGD18798.1]
GH16+CBM13
  MAO7_46620 [BGD19886.1]
GH23
  MAO7_27030 (MltC) [BGD17927.1]
  MAO7_25240 (SltY) [BGD17748.1]
  MAO7_25190 [BGD17743.1]
  MAO7_24020 (MltF) [BGD17626.1]
GH23+CBM50+CBM50+CBM50
  MAO7_07490 [BGD15973.1]
GH24
  MAO7_03240 [BGD15548.1]
GH32
  MAO7_39130 [BGD19137.1]
  MAO7_39160 [BGD19140.1]
  MAO7_39220 [BGD19146.1]
GH36
  MAO7_19930 [BGD17217.1]
GH50
  MAO7_41500 [BGD19374.1]
  MAO7_33910 [BGD18615.1]
  MAO7_33740 [BGD18598.1]
  MAO7_34010 [BGD18625.1]
GH73
  MAO7_07840 (FlgJ) [BGD16008.1]
GH77
  MAO7_38330 (MalQ) [BGD19057.1]
GH88
  MAO7_34490 [BGD18673.1]
GH94
  MAO7_28510 [BGD18075.1]
GH102
  MAO7_24440 (MltA) [BGD17668.1]
GH103
  MAO7_18750 [BGD17099.1]
GH116
  MAO7_28530 [BGD18077.1]
GH117
  MAO7_39990 [BGD19223.1]
  MAO7_19640 [BGD17188.1]
  MAO7_42980 [BGD19522.1]
  MAO7_33860 [BGD18610.1]
GH127
  MAO7_35940 [BGD18818.1]
GHnc
  MAO7_15230 [BGD16747.1]
  MAO7_04400 [BGD15664.1]
GT1
  MAO7_21520 [BGD17376.1]
  MAO7_26380 [BGD17862.1]
GT2
  MAO7_01780 (fragment) [BGD15402.1]
  MAO7_01530 [BGD15377.1]
  MAO7_12680 [BGD16492.1]
  MAO7_29200 [BGD18144.1]
  MAO7_01970 (fragment) [BGD15421.1]
  MAO7_01990 [BGD15423.1]
  MAO7_14150 (BcsA) [BGD16639.1]
GT4
  MAO7_01560 [BGD15380.1]
  MAO7_06400 [BGD15864.1]
  MAO7_12760 [BGD16500.1]
  MAO7_12690 [BGD16493.1]
  MAO7_12750 [BGD16499.1]
  MAO7_01810 (fragment) [BGD15405.1]
  MAO7_01520 [BGD15376.1]
  MAO7_12770 [BGD16501.1]
GT5
  MAO7_41330 (GlgA) [BGD19357.1]
GT9
  MAO7_01540 [BGD15378.1]
  MAO7_01660 (WaaF) [BGD15390.1]
GT14
  MAO7_01770 [BGD15401.1]
GT19
  MAO7_07410 (LpxB) [BGD15965.1]
GT25
  MAO7_01640 [BGD15388.1]
  MAO7_21240 (fragment) [BGD17348.1]
GT26
  MAO7_06370 (VpsK) [BGD15861.1]
GT28
  MAO7_25580 (MurG) [BGD17782.1]
GT30
  MAO7_01650 (WaaA) [BGD15389.1]
GT35
  MAO7_38320 [BGD19056.1]
GT51
  MAO7_44110 (Mrcb_2) [BGD19635.1]
  MAO7_02340 [BGD15458.1]
  MAO7_04870 (Mrcb_1) [BGD15711.1]
GT119
  MAO7_23430 (MrdB) [BGD17567.1]
  MAO7_25590 (FtsW) [BGD17783.1]
GT121
  MAO7_21260 (fragment) [BGD17350.1]
GTnc
  MAO7_01800 (fragment) [BGD15404.1]
  MAO7_12710 [BGD16495.1]
  MAO7_01500 [BGD15374.1]
PL15
  MAO7_06510 [BGD15875.1]
  MAO7_35670 [BGD18791.1]
PL17
  MAO7_36060 [BGD18830.1]
  MAO7_36050 [BGD18829.1]
  MAO7_40580 (fragment) [BGD19282.1]
PLnc
  MAO7_06530 [BGD15877.1]
CE7
  MAO7_47030 (fragment) [BGD19927.1]
CE9
  MAO7_22980 (NagA) [BGD17522.1]
CE11
  MAO7_25530 (LpxC) [BGD17777.1]
CBM6+CBM6+GH86
  MAO7_46630 [BGD19887.1]
CBM32
  MAO7_16890 [BGD16913.1]
CBM34+GH13
  MAO7_38080 (MalZ) [BGD19032.1]
CBM35
  MAO7_06550 [BGD15879.1]
CBM41+CBM48+GH13
  MAO7_09680 (PulA) [BGD16192.1]
CBM48+GH13
  MAO7_38110 (GlgX) [BGD19035.1]
  MAO7_38340 (GlgB) [BGD19058.1]
CBM50
  MAO7_39030 (ShyA) [BGD19127.1]
  MAO7_04190 [BGD15643.1]
CBM50+CBM50+CBM50
  MAO7_02790 [BGD15503.1]
CBM96
  MAO7_46690 [BGD19893.1]
  MAO7_43410 [BGD19565.1]
  MAO7_21730 [BGD17397.1]
CBM101
  MAO7_21790 [BGD17403.1]
CBMnc
  MAO7_36310 [BGD18855.1]